EMBL GEMs Porphyrobacter donghaensis CCH1 A1: Citric Acid Cycle
Organism: Porphyrobacter donghaensis CCH1 A1
10 reactions and 8 genes.
The model file names no subsystems; reactions are grouped by the subsystem or pathway that their identifiers have in BiGG, VMH, KEGG or MetaCyc, so a group may be only a fragment of its pathway.

reaction | equation | compartment | EC | gene rule | PMID
Oxoglutarate dehydrogenase (dihydrolipoamide S-succinyltransferase) | CoA + S Succinyldihydrolipoamide -> Succinyl-CoA + Dihydrolipoamide | cytosol | 2.3.1.61 | - | -
Succinyl-CoA synthetase (ADP-forming) | ATP + CoA + Succinate <-> ADP + Phosphate + Succinyl-CoA | cytosol | 6.2.1.5 | WP_066529861.1 and WP_073977092.1 | -
Fumarase | Fumarate + H2O <-> L-Malate | cytosol | 4.2.1.2 | WP_073977312.1 | -
Malate dehydrogenase | L-Malate + NAD+ <-> H+ + NADH + Oxaloacetate | cytosol | 1.1.1.37 | WP_073975484.1 | -
Citrate synthase | Acetyl-CoA + H2O + Oxaloacetate -> Citrate + CoA + H+ | cytosol | 2.3.3.3 | WP_073974826.1 | -
Aconitase | Citrate <-> Isocitrate | cytosol | 4.2.1.3 | WP_073973864.1 | -
Aconitase (half-reaction B, Isocitrate hydro-lyase) | Cis-Aconitate + H2O <-> Isocitrate | cytosol | 4.2.1.3 | WP_073973864.1 | -
Isocitrate dehydrogenase (NADP) | Isocitrate + NADP+ <-> 2-Oxoglutarate + CO2 + NADPH | cytosol | 1.1.1.42 | WP_073974965.1 | -
Aconitase (half-reaction A, Citrate hydro-lyase) | Citrate <-> Cis-Aconitate + H2O | cytosol | 4.2.1.3 | WP_073973864.1 | -
Citrate lyase | Citrate -> Acetate + Oxaloacetate | cytosol | 4.1.3.6 | WP_073974977.1 | -